Organism: Machaerirhynchus nigripectus. Proteins placed by automatic annotation (unreviewed entries).

Member: glycogen(starch) synthase (EC 2.4.1.11). Genes: Gys2 (MACNIG_R06362, A0A7K6J0U2)
  [(1->4)-alpha-D-glucosyl](n) + UDP-alpha-D-glucose = [(1->4)-alpha-D-glucosyl](n+1) + UDP + H(+) [RHEA:18549]
Member: UTP--glucose-1-phosphate uridylyltransferase (EC 2.7.7.9). Genes: Ugp2 (MACNIG_R14072, A0A7K6J0C1)
  alpha-D-glucose 1-phosphate + UTP + H(+) = UDP-alpha-D-glucose + diphosphate [RHEA:19889]

Pathway: glycogen biosynthesis (glycan biosynthesis) in Machaerirhynchus nigripectus.
